# Monobactam biosynthesis - Mesorhizobium amorphae
KEGG pathway mamo00261
Organism: Mesorhizobium amorphae (Prokaryotes > Bacteria > Alphaproteobacteria > Mesorhizobium)
Projected from a reference pathway through KEGG orthologs, so not all of it need apply to this organism.
Class: Metabolism > Biosynthesis of other secondary metabolites

Monobactams are beta-lactam antibiotics containing a monocyclic beta-lactam nucleus, which is structurally different from penicillin and cephalosporin core structures with another fused ring. This diagram shows biosynthesis of nocardicin A, a naturally occurring monobactam, via the pentapeptide formed by condensation of L-4-hydroxyphenylglycine (L-pHPG), L-arginine and L-serine. Other naturally occurring monobactams are also shown but the biosynthetic pathway is not yet fully characterized. Sulfazecin and other 3-aminomonobactamic acid derivatives are derived from serine or threonine, and tabtoxinine-beta-lactam is a phytotoxin. Aztreonam, a synthetic monobactam originally isolated as SQ 26,180 from Chromobacterium violaceum, is the first clinically used monobactam.

Reactions
  L-Aspartate => 4-Phospho-L-aspartate. ATP + L-Aspartate <=> ADP + 4-Phospho-L-aspartate (R00480, EC 2.7.2.4). Catalysed by aspartate kinase: A6B35_00290, A6B35_31345.
  Sulfate => Adenylyl sulfate. ATP + Sulfate <=> Diphosphate + Adenylyl sulfate (R00529, EC 2.7.7.4). Catalysed by bifunctional enzyme CysN/CysC: A6B35_12160; sulfate adenylyltransferase subunit 2: A6B35_12155; sulfate adenylyltransferase: A6B35_00125.
  Pyruvate + L-Aspartate 4-semialdehyde => (2S,4S)-4-Hydroxy-2,3,4,5-tetrahydrodipicolinate. L-Aspartate 4-semialdehyde + Pyruvate <=> (2S,4S)-4-Hydroxy-2,3,4,5-tetrahydrodipicolinate + H2O (R10147, EC 4.3.3.7). Catalysed by 4-hydroxy-tetrahydrodipicolinate synthase: A6B35_01050, A6B35_10485, A6B35_12860, A6B35_25555, A6B35_24385, A6B35_15245, A6B35_31450, A6B35_32505, A6B35_32570.
  (2S,4S)-4-Hydroxy-2,3,4,5-tetrahydrodipicolinate => 2,3,4,5-Tetrahydrodipicolinate. 2,3,4,5-Tetrahydrodipicolinate + NAD+ + H2O <=> (2S,4S)-4-Hydroxy-2,3,4,5-tetrahydrodipicolinate + NADH + H+ (R04198, EC 1.17.1.8). Catalysed by 4-hydroxy-tetrahydrodipicolinate reductase: A6B35_04015, A6B35_13790, A6B35_19585.
  (2S,4S)-4-Hydroxy-2,3,4,5-tetrahydrodipicolinate => 2,3,4,5-Tetrahydrodipicolinate. 2,3,4,5-Tetrahydrodipicolinate + NADP+ + H2O <=> (2S,4S)-4-Hydroxy-2,3,4,5-tetrahydrodipicolinate + NADPH + H+ (R04199, EC 1.17.1.8). Catalysed by 4-hydroxy-tetrahydrodipicolinate reductase: A6B35_04015, A6B35_13790, A6B35_19585.

Other genes on the map
  A6B35_03555: aspartate-semialdehyde dehydrogenase [K00133; EC 1.2.1.11]
